A KEGG organism pathway
Organism: Pseudomonas benzenivorans (Prokaryotes > Bacteria > other Gammaproteobacteria > Pseudomonas)
Genes are placed on KEGG's reference pathway by orthology. The organism may not use every step.
Only part of this genome's gene assignments is listed here.

Reactions:
4-Chlorocatechol => 3-Chloro-cis,cis-muconate. 4-Chlorocatechol + Oxygen <=> 3-Chloro-cis,cis-muconate (R04258, EC 1.13.11.1). Catalysed by catechol 1,2-dioxygenase: SBP02_06900.
Tetrachlorocatechol => Tetrachloro-cis,cis-muconate. Tetrachlorocatechol + Oxygen <=> Tetrachloro-cis,cis-muconate (R09134, EC 1.13.11.1). Catalysed by catechol 1,2-dioxygenase: SBP02_06900.

The pathway described above: Chlorocyclohexane and chlorobenzene degradation - Pseudomonas benzenivorans
KEGG pathway pbez00361
Class: Metabolism > Xenobiotics biodegradation and metabolism
